Protein modification > cysteine disulfide formation
Asparagus officinalis, MapMan bin assignment (PLAZA 5.0)

Identifier: 18.12
Parent bin: Protein modification
Child terms with annotated genes: Protein modification > cysteine disulfide formation > endoplasmic reticulum (11); Protein modification > cysteine disulfide formation > chloroplast (4); Protein modification > cysteine disulfide formation > mitochondrion (2); Protein modification > cysteine disulfide formation > apoplast (1)

Protein modification > cysteine disulfide formation > endoplasmic reticulum (11):
evm.TU.AsparagusV1_02.2173.V1.1 evm.TU.AsparagusV1_02.647.V1.1 evm.TU.AsparagusV1_02.695.V1.1 evm.TU.AsparagusV1_04.1308.V1.1 evm.TU.AsparagusV1_04.23.V1.1 evm.TU.AsparagusV1_05.544.V1.1 evm.TU.AsparagusV1_07.2562.V1.1 evm.TU.AsparagusV1_08.1028.V1.1 evm.TU.AsparagusV1_08.1841.V1.1 evm.TU.AsparagusV1_08.3194.V1.1 evm.TU.AsparagusV1_09.245.V1.1

Protein modification > cysteine disulfide formation > chloroplast (4):
- evm.TU.AsparagusV1_04.3125.V1.1
- evm.TU.AsparagusV1_06.1820.V1.1
- evm.TU.AsparagusV1_10.230.V1.1
- evm.TU.AsparagusV1_10.288.V1.1

Protein modification > cysteine disulfide formation > mitochondrion (2):
evm.TU.AsparagusV1_04.1901.V1.1, evm.TU.AsparagusV1_07.2974.V1.1

Protein modification > cysteine disulfide formation > apoplast (1):
- evm.TU.AsparagusV1_01.3200.V1.1
